Regulon: Medtr3g467120 targets
Species: Medicago truncatula
Database: PlantRegMap
Method: promoter scan with the factor's binding motif, no further support

Genes with the motif in their promoter (419):
Medtr0008s0430, Medtr0015s0020, Medtr0026s0180, Medtr0116s0010, Medtr0116s0020, Medtr0125s0040, Medtr0137s0060, Medtr0276s0040, Medtr0333s0010, Medtr0427s0010, Medtr0616s0010, Medtr0638s0010, Medtr0663s0010, Medtr0723s0010, Medtr0787s0010, Medtr0807s0020, Medtr0937s0020, Medtr0976s0010, Medtr0981s0010, Medtr0994s0010, Medtr1024s0010, Medtr1045s0010, Medtr1077s0010, Medtr1101s0010, Medtr1229s0010,
Medtr1273s0010, Medtr1286s0010, Medtr1304s0010, Medtr1529s0010, Medtr1563s0010, Medtr1591s0010, Medtr1592s0010, Medtr1597s0010, Medtr1599s0020, Medtr1781s0010, Medtr1831s0010, Medtr1857s0010, Medtr1882s0010, Medtr1906s0010, Medtr1934s0020, Medtr1g017330, Medtr1g021895, Medtr1g023040, Medtr1g023330, Medtr1g025520, Medtr1g025640, Medtr1g030330, Medtr1g031220, Medtr1g031230, Medtr1g033010,
Medtr1g034000, Medtr1g035410, Medtr1g040120, Medtr1g040490, Medtr1g040600, Medtr1g041005, Medtr1g045415, Medtr1g045860, Medtr1g046850, Medtr1g047790, Medtr1g050415, Medtr1g051085, Medtr1g053380, Medtr1g061730, Medtr1g062120, Medtr1g070240, Medtr1g071050, Medtr1g071185, Medtr1g071190, Medtr1g072610, Medtr1g075860, Medtr1g076750, Medtr1g077500, Medtr1g078470, Medtr1g079340,
Medtr1g083240, Medtr1g085460, Medtr1g087200, Medtr1g088620, Medtr1g089300, Medtr1g090400, Medtr1g090950, Medtr1g095660, Medtr1g099085, Medtr1g100733, Medtr1g101570, Medtr1g107490, Medtr1g110770, Medtr1g113940, Medtr1g116780, Medtr1g475140, Medtr2035s0010, Medtr2040s0010, Medtr2064s0010, Medtr2129s0010, Medtr2g007350, Medtr2g007590, Medtr2g011335, Medtr2g015720, Medtr2g016460,
Medtr2g021790, Medtr2g022230, Medtr2g022910, Medtr2g025220, Medtr2g028110, Medtr2g028240, Medtr2g032610, Medtr2g032690, Medtr2g032920, Medtr2g035610, Medtr2g036905, Medtr2g039530, Medtr2g040260, Medtr2g040570, Medtr2g044870, Medtr2g046930, Medtr2g055030, Medtr2g058400, Medtr2g058595, Medtr2g060520, Medtr2g072080, Medtr2g072150, Medtr2g074900, Medtr2g082780, Medtr2g086010,
Medtr2g091025, Medtr2g093960, Medtr2g094980, Medtr2g097600, Medtr2g097770, Medtr2g102030, Medtr2g435340, Medtr2g436420, Medtr2g436910, Medtr2g445130, Medtr3g010120, Medtr3g010640, Medtr3g021380, Medtr3g025230, Medtr3g026390, Medtr3g028370, Medtr3g028540, Medtr3g031280, Medtr3g036250, Medtr3g037750, Medtr3g047400, Medtr3g051790, Medtr3g052060, Medtr3g055670, Medtr3g056240,
Medtr3g056270, Medtr3g058260, Medtr3g060790, Medtr3g071530, Medtr3g073090, Medtr3g074930, Medtr3g081510, Medtr3g083170, Medtr3g090210, Medtr3g091015, Medtr3g091400, Medtr3g091440, Medtr3g091690, Medtr3g091800, Medtr3g095750, Medtr3g096900, Medtr3g098940, Medtr3g102180, Medtr3g107707, Medtr3g107910, Medtr3g109070, Medtr3g110120, Medtr3g110182, Medtr3g110560, Medtr3g112420,
Medtr3g112470, Medtr3g115150, Medtr3g117530, Medtr3g436100, Medtr3g449450, Medtr3g450760, Medtr3g466190, Medtr3g466550, Medtr4g005310, Medtr4g007920, Medtr4g007930, Medtr4g009030, Medtr4g019260, Medtr4g022700, Medtr4g025650, Medtr4g028660, Medtr4g029690, Medtr4g030100, Medtr4g032270, Medtr4g032290, Medtr4g049300, Medtr4g051515, Medtr4g051555, Medtr4g053440, Medtr4g055813,
Medtr4g068240, Medtr4g072820, Medtr4g072830, Medtr4g074280, Medtr4g074645, Medtr4g075120, Medtr4g075560, Medtr4g080065, Medtr4g082330, Medtr4g082335, Medtr4g083520, Medtr4g086580, Medtr4g087240, Medtr4g087560, Medtr4g087965, Medtr4g088925, Medtr4g094435, Medtr4g094440, Medtr4g094458, Medtr4g094540, Medtr4g094802, Medtr4g095048, Medtr4g101190, Medtr4g101620, Medtr4g107690,
Medtr4g107695, Medtr4g112820, Medtr4g112830, Medtr4g115590, Medtr4g116990, Medtr4g122040, Medtr4g126020, Medtr4g127440, Medtr4g128400, Medtr4g128590, Medtr4g130190, Medtr4g133450, Medtr4g133515, Medtr4g133640, Medtr4g134350, Medtr5g006110, Medtr5g011040, Medtr5g011410, Medtr5g013080, Medtr5g013865, Medtr5g015290, Medtr5g017370, Medtr5g022370, Medtr5g022460, Medtr5g024040,
Medtr5g024050, Medtr5g029190, Medtr5g030360, Medtr5g030580, Medtr5g030750, Medtr5g033140, Medtr5g034450, Medtr5g040855, Medtr5g043790, Medtr5g047980, Medtr5g053570, Medtr5g055210, Medtr5g061845, Medtr5g066190, Medtr5g076435, Medtr5g076940, Medtr5g078835, Medtr5g081870, Medtr5g083300, Medtr5g088410, Medtr5g088435, Medtr5g088530, Medtr5g089000, Medtr5g089870, Medtr5g090560,
Medtr5g090960, Medtr5g464350, Medtr6g005150, Medtr6g005400, Medtr6g011470, Medtr6g013780, Medtr6g015220, Medtr6g015320, Medtr6g016850, Medtr6g016905, Medtr6g022070, Medtr6g024030, Medtr6g024055, Medtr6g029500, Medtr6g035295, Medtr6g043790, Medtr6g048050, Medtr6g051890, Medtr6g055940, Medtr6g059930, Medtr6g069030, Medtr6g071675, Medtr6g079780, Medtr6g079950, Medtr6g088260,
Medtr6g090380, Medtr6g090460, Medtr6g465000, Medtr6g465010, Medtr6g466320, Medtr6g488280, Medtr7g005910, Medtr7g006080, Medtr7g012790, Medtr7g013610, Medtr7g013900, Medtr7g017480, Medtr7g021120, Medtr7g021410, Medtr7g021640, Medtr7g022260, Medtr7g026870, Medtr7g033395, Medtr7g033540, Medtr7g033640, Medtr7g034550, Medtr7g039670, Medtr7g051967, Medtr7g056347, Medtr7g056733,
Medtr7g061140, Medtr7g063160, Medtr7g063330, Medtr7g070220, Medtr7g071110, Medtr7g071760, Medtr7g076850, Medtr7g078200, Medtr7g081500, Medtr7g081715, Medtr7g084990, Medtr7g088820, Medtr7g089830, Medtr7g090550, Medtr7g093030, Medtr7g095160, Medtr7g097160, Medtr7g098280, Medtr7g098750, Medtr7g098960, Medtr7g104580, Medtr7g105360, Medtr7g105700, Medtr7g107050, Medtr7g107340,
Medtr7g109520, Medtr7g110630, Medtr7g110920, Medtr7g112417, Medtr7g113650, Medtr7g113917, Medtr7g113960, Medtr7g114930, Medtr7g116280, Medtr7g117060, Medtr7g117350, Medtr7g117495, Medtr7g117730, Medtr7g118020, Medtr8g007035, Medtr8g007330, Medtr8g010250, Medtr8g010630, Medtr8g011120, Medtr8g011210, Medtr8g011570, Medtr8g011575, Medtr8g011580, Medtr8g012120, Medtr8g012750,
Medtr8g018550, Medtr8g019420, Medtr8g020965, Medtr8g022300, Medtr8g024070, Medtr8g027775, Medtr8g028030, Medtr8g028785, Medtr8g031080, Medtr8g038490, Medtr8g038520, Medtr8g041510, Medtr8g045400, Medtr8g047230, Medtr8g047240, Medtr8g059025, Medtr8g059265, Medtr8g059780, Medtr8g065900, Medtr8g066510, Medtr8g071230, Medtr8g071980, Medtr8g074780, Medtr8g077180, Medtr8g077590,
Medtr8g079290, Medtr8g089710, Medtr8g093140, Medtr8g093840, Medtr8g095090, Medtr8g098500, Medtr8g102240, Medtr8g103700, Medtr8g104340, Medtr8g105170, Medtr8g106040, Medtr8g106550, Medtr8g446030, Medtr8g461120, Medtr8g463920, Medtr8g466490, Medtr8g468290, Medtr8g468450, Medtr8g470950
